Lipids in Roseivivax jejudonensis CECT 8625
Subsystem of EMBL GEMs Roseivivax jejudonensis CECT 8625, a genome-scale metabolic model of Roseivivax jejudonensis CECT 8625. It holds 4 reactions and 3 genes.
The model file names no subsystems; reactions are grouped by the subsystem or pathway that their identifiers have in BiGG, VMH, KEGG or MetaCyc, so a group may be only a fragment of its pathway.

reaction | equation | compartment | EC | gene rule | PMID
ACACT5r_1: Acetyl CoA C acyltransferase  decanoyl CoA | Acetyl-CoA + Decanoyl CoA <-> 3-Oxododecanoyl-CoA + Coenzyme A | cytosol | 2.3.1.16 | - | -
ACOAD20: Acyl CoA dehydrogenase  2 methylbutnoyl CoA | O2 + 2 2-Methylbutanoyl-CoA -> 2 H2O + 2 Trans-2-Methylbut-2-enoyl-CoA | cytosol | 1.3.99.2 | WP_085790984.1 | -
ACOAD4_1: Acyl CoA dehydrogenase  decanoyl CoA | Nicotinamide adenine dinucleotide + Decanoyl CoA <-> Trans-Dec-2-enoyl-CoA + H+ + Nicotinamide adenine dinucleotide - reduced | cytosol | 1.1.1, 1.3.99.3 | WP_085790984.1 | -
KAS2: B-ketoacyl synthetase (n-C14:0) | Acetyl-CoA + 17 H+ + 6 Malonyl-CoA + 12 Nicotinamide adenine dinucleotide phosphate - reduced -> 6 CO2 + 7 Coenzyme A + 5 H2O + 12 Nicotinamide adenine dinucleotide phosphate + Tetradecanoate (n-C14:0) | cytosol | 2.3.1.41 | WP_085790995.1 and WP_085791680.1 | -